Ligand: GPC4
Organism: Callithrix jacchus

Receptors in cell-cell communication lists:
LRRTM4: listed by ConnectomeDB2025; inferred from the human pair; PMID 23911103
PTPRS: listed by ConnectomeDB2025; inferred from the human pair; PMID 29934346